Lipoprotein biosynthesis (N-acyl transfer) in Sphingomonas populi

Class: Protein modification. Proteins placed by automatic annotation (unreviewed entries).

Member: apolipoprotein N-acyltransferase (EC 2.3.1.269). Genes: lnt (EWE75_17655, A0A4Q6Y0J6)
  N-terminal S-1,2-diacyl-sn-glyceryl-L-cysteinyl-[lipoprotein] + a glycerophospholipid = N-acyl-S-1,2-diacyl-sn-glyceryl-L-cysteinyl-[lipoprotein] + a 2-acyl-sn-glycero-3-phospholipid + H(+) [RHEA:48228]
